Organism: Pediococcus claussenii ATCC BAA-344. Proteins placed by automatic annotation (unreviewed entries).

Member: ribonucleoside-diphosphate reductase (EC 1.17.4.1). Genes: nrdF (PECL_489, G8PBP2), nrdE (PECL_490, G8PBP3)
  a 2'-deoxyribonucleoside 5'-diphosphate + [thioredoxin]-disulfide + H2O = a ribonucleoside 5'-diphosphate + [thioredoxin]-dithiol [RHEA:23252]

Pathway: DNA replication (genetic information processing) in Pediococcus claussenii ATCC BAA-344.
